Glyoxylate cycle in Cellulosimicrobium cellulans F16

Class: Carbohydrate metabolism. Proteins placed by automatic annotation (unreviewed entries).

Sub-pathway: (S)-malate from isocitrate
Step 2 of 2: malate synthase (EC 2.3.3.9). Genes: M768_15865 (A0A0M0F357), M768_06420 (A0A0M0FEH1)
  glyoxylate + acetyl-CoA + H2O = (S)-malate + CoA + H(+) [RHEA:18181]
